MapMan bin: Cell wall organisation > pectin > modification and degradation > pectin-dependent cell adhesion > regulatory protein (ELMO)
Species: Oryza sativa Japonica Group
Database: MapMan bin assignment (MapMan store resource 541)
Identifier: 21.3.5.5.5
Parent bin: Cell wall organisation > pectin > modification and degradation > pectin-dependent cell adhesion

Genes assigned to this bin (2):
- LOC4334296 (uncharacterized LOC4334296)
- LOC4336313 (uncharacterized LOC4336313)
